Organism: Kaistella chaponensis. Proteins placed by automatic annotation (unreviewed entries).

Member: thymidylate synthase (EC 2.1.1.45). Genes: thyA (SAMN05421789_11533, A0A1N7NJH3)
  dUMP + (6R)-5,10-methylene-5,6,7,8-tetrahydrofolate = 7,8-dihydrofolate + dTMP [RHEA:12104]

Pathway: dTTP biosynthesis (pyrimidine metabolism) in Kaistella chaponensis.
